Organism: Actinomadura geliboluensis. Proteins placed by automatic annotation (unreviewed entries).

Sub-pathway: CDP-diacylglycerol from sn-glycerol 3-phosphate
Step 3 of 3: phosphatidate cytidylyltransferase (EC 2.7.7.41). Genes: ETD96_38780 (A0A5S4G5H2)
  a 1,2-diacyl-sn-glycero-3-phosphate + CTP + H(+) = a CDP-1,2-diacyl-sn-glycerol + diphosphate [RHEA:16229]

Pathway: CDP-diacylglycerol biosynthesis (phospholipid metabolism) in Actinomadura geliboluensis.
